Pathway: Pyruvate metabolism - Aliivibrio fischeri MJ11
KEGG pathway vfm00620
Organism: Aliivibrio fischeri MJ11 (Prokaryotes > Bacteria > other Gammaproteobacteria > Aliivibrio)
Derived from the reference map by orthology, which does not show that the pathway is active here.
Class: Metabolism > Carbohydrate metabolism

[Pyruvate oxidation, pyruvate => acetyl-CoA (module M00307, complete in this genome)]
(1) Pyruvate + Thiamin diphosphate => 2-(alpha-Hydroxyethyl)thiamine diphosphate. Pyruvate + Thiamin diphosphate <=> 2-(alpha-Hydroxyethyl)thiamine diphosphate + CO2 (R00014, EC 1.2.4.1). Catalysed by pyruvate dehydrogenase E1 component: aceE (VFMJ11_2294).
(2) 2-(alpha-Hydroxyethyl)thiamine diphosphate + Enzyme N6-(lipoyl)lysine <=> [Dihydrolipoyllysine-residue acetyltransferase] S-acetyldihydrolipoyllysine + Thiamin diphosphate (R03270, EC 1.2.4.1). Catalysed by pyruvate dehydrogenase E1 component: aceE.
(3) [Dihydrolipoyllysine-residue acetyltransferase] S-acetyldihydrolipoyllysine <=> Acetyl-CoA + Enzyme N6-(dihydrolipoyl)lysine. Acetyl-CoA + Enzyme N6-(dihydrolipoyl)lysine <=> CoA + [Dihydrolipoyllysine-residue acetyltransferase] S-acetyldihydrolipoyllysine (R02569, EC 2.3.1.12). Catalysed by pyruvate dehydrogenase E2 component (dihydrolipoyllysine-residue acetyltransferase): aceF (VFMJ11_2293).
Alternative to steps 1-3: Pyruvate => Acetyl-CoA. Pyruvate + CoA + NAD+ <=> Acetyl-CoA + CO2 + NADH + H+ (R00209, EC 1.2.1.104). Catalysed by pyruvate dehydrogenase E1 component: aceE; dihydrolipoyl dehydrogenase: lpdA (VFMJ11_2292), VFMJ11_2413; pyruvate dehydrogenase E2 component (dihydrolipoyllysine-residue acetyltransferase): aceF.
(4) Enzyme N6-(dihydrolipoyl)lysine <=> Enzyme N6-(lipoyl)lysine. Enzyme N6-(dihydrolipoyl)lysine + NAD+ <=> Enzyme N6-(lipoyl)lysine + NADH + H+ (R07618, EC 1.8.1.4). Catalysed by dihydrolipoyl dehydrogenase: lpdA, VFMJ11_2413.

[Phosphate acetyltransferase-acetate kinase pathway, acetyl-CoA => acetate (module M00579, complete in this genome)]
(1) Acetyl-CoA <=> Acetyl phosphate. Acetyl-CoA + Orthophosphate <=> CoA + Acetyl phosphate (R00230, EC 2.3.1.8). Catalysed by phosphate acetyltransferase: VFMJ11_0874.
(2) Acetyl phosphate <=> Acetate. ATP + Acetate <=> ADP + Acetyl phosphate (R00315, EC 2.7.2.1). Catalysed by acetate kinase: ackA_1 (VFMJ11_0875), ackA_2 (VFMJ11_A0921).

[CAM (Crassulacean acid metabolism), dark (module M00168, complete in this genome)]
(1) Phosphoenolpyruvate + CO2 => Oxaloacetate. Orthophosphate + Oxaloacetate <=> H2O + Phosphoenolpyruvate + CO2 (R00345, EC 4.1.1.31). Catalysed by phosphoenolpyruvate carboxylase: ppc (VFMJ11_2420).
(2) Oxaloacetate <=> (S)-Malate. (S)-Malate + NAD+ <=> Oxaloacetate + NADH + H+ (R00342, EC 1.1.1.37). Catalysed by malate dehydrogenase: mdh (VFMJ11_0264).

[Further reactions]
(S)-Malate <=> Pyruvate + CO2. (S)-Malate + NADP+ <=> Pyruvate + CO2 + NADPH + H+ (R00216, EC 1.1.1.40). Catalysed by malate dehydrogenase (oxaloacetate-decarboxylating)(NADP+): VFMJ11_2384.
Pyruvate <=> Phosphoenolpyruvate. ATP + Pyruvate + H2O <=> AMP + Phosphoenolpyruvate + Orthophosphate (R00199, EC 2.7.9.2). Catalysed by pyruvate, water dikinase: VFMJ11_1325.
Phosphoenolpyruvate => Pyruvate. ATP + Pyruvate <=> ADP + Phosphoenolpyruvate (R00200, EC 2.7.1.40). Catalysed by pyruvate kinase: pyk_1 (VFMJ11_2370), pyk_2 (VFMJ11_A0541).
Acetyl phosphate => Acetate. Acetyl phosphate + H2O <=> Acetate + Orthophosphate (R00317, EC 3.6.1.7). Catalysed by acylphosphatase: VFMJ11_1595.
Acetyl-CoA + Formate <=> Pyruvate. Acetyl-CoA + Formate <=> CoA + Pyruvate (R00212, EC 2.3.1.54). Catalysed by formate C-acetyltransferase: pflB_1 (VFMJ11_1700), pflB_2 (VFMJ11_A0177).
Acetate <=> Acetyl adenylate. ATP + Acetate <=> Diphosphate + Acetyl adenylate (R00316, EC 6.2.1.1). Catalysed by acetyl-CoA synthetase: acsA (VFMJ11_2503).
Acetyl adenylate <=> Acetyl-CoA. Acetyl adenylate + CoA <=> AMP + Acetyl-CoA (R00236, EC 6.2.1.1). Catalysed by acetyl-CoA synthetase: acsA.
Acetyl-CoA => (S)-Malate. (S)-Malate + CoA <=> Acetyl-CoA + H2O + Glyoxylate (R00472, EC 2.3.3.9). Catalysed by malate synthase: aceB (VFMJ11_2107).
(S)-Malate <=> Pyruvate. (S)-Malate + NAD+ <=> Pyruvate + CO2 + NADH + H+ (R00214, EC 1.1.1.38). Catalysed by malate dehydrogenase (oxaloacetate-decarboxylating): VFMJ11_1654.
Acetyl-CoA => Malonyl-CoA. ATP + Acetyl-CoA + HCO3- <=> ADP + Orthophosphate + Malonyl-CoA (R00742, EC 6.4.1.2). Catalysed by acetyl-CoA carboxylase, biotin carboxylase subunit: accC (VFMJ11_2506); acetyl-CoA carboxylase carboxyl transferase subunit alpha: accA (VFMJ11_2080); acetyl-CoA carboxylase carboxyl transferase subunit beta: accD (VFMJ11_1820); acetyl-CoA carboxylase biotin carboxyl carrier protein: accB (VFMJ11_2505).
Acetyl-CoA => alpha-Isopropylmalate. alpha-Isopropylmalate + CoA <=> Acetyl-CoA + 3-Methyl-2-oxobutanoic acid + H2O (R01213, EC 2.3.3.13). Catalysed by 2-isopropylmalate synthase: leuA (VFMJ11_0283).
(R)-Lactate <=> Pyruvate. (R)-Lactate + NAD+ <=> Pyruvate + NADH + H+ (R00704, EC 1.1.1.28). Catalysed by D-lactate dehydrogenase: VFMJ11_1128.
Oxaloacetate <=> Phosphoenolpyruvate. ATP + Oxaloacetate <=> ADP + Phosphoenolpyruvate + CO2 (R00341, EC 4.1.1.49). Catalysed by phosphoenolpyruvate carboxykinase (ATP): pckA (VFMJ11_2601).
Phosphoenolpyruvate => Pyruvate. Nucleoside triphosphate + Pyruvate <=> NDP + Phosphoenolpyruvate (R02320, EC 2.7.1.40). Catalysed by pyruvate kinase: pyk_1, pyk_2.
Oxaloacetate => Pyruvate. Oxaloacetate + 2 Sodium cation <=> Pyruvate + CO2 + 2 Sodium cation (R12212, EC 7.2.4.2). Catalysed by oxaloacetate decarboxylase (Na+ extruding) subunit alpha: oadA (VFMJ11_0551); oxaloacetate decarboxylase (Na+ extruding) subunit gamma: VFMJ11_0550; carboxybiotin decarboxylase: VFMJ11_0552.
(S)-Malate <=> Fumarate. (S)-Malate <=> Fumarate + H2O (R01082, EC 4.2.1.2). Catalysed by fumarate hydratase, class I: VFMJ11_1256; fumarate hydratase E: VFMJ11_A0089.
Fumarate => Succinate. Quinone + Succinate <=> Hydroquinone + Fumarate (R02164, EC 1.3.5.1). Catalysed by succinate dehydrogenase flavoprotein subunit: frdA (VFMJ11_2456); succinate dehydrogenase iron-sulfur subunit: VFMJ11_2457; succinate dehydrogenase subunit C: VFMJ11_2458; succinate dehydrogenase subunit D: VFMJ11_2459.
Acetaldehyde <=> Acetyl-CoA. Acetaldehyde + CoA + NAD+ <=> Acetyl-CoA + NADH + H+ (R00228, EC 1.2.1.10). Catalysed by acetaldehyde dehydrogenase / alcohol dehydrogenase: VFMJ11_0957.
Ethanol <=> Acetaldehyde. Ethanol + NAD+ <=> Acetaldehyde + NADH + H+ (R00754, EC 1.1.1.1). Catalysed by S-(hydroxymethyl)glutathione dehydrogenase / alcohol dehydrogenase: VFMJ11_0659, VFMJ11_0663; acetaldehyde dehydrogenase / alcohol dehydrogenase: VFMJ11_0957; alcohol dehydrogenase: VFMJ11_1266.
(R)-S-Lactoylglutathione => (R)-Lactate. (R)-S-Lactoylglutathione + H2O <=> Glutathione + (R)-Lactate (R01736, EC 3.1.2.6). Catalysed by hydroxyacylglutathione hydrolase: VFMJ11_1272, gloB (VFMJ11_2073).
(R)-S-Lactoylglutathione <=> Methylglyoxal. (R)-S-Lactoylglutathione <=> Glutathione + Methylglyoxal (R02530, EC 4.4.1.5). Catalysed by lactoylglutathione lyase: gloA_1 (VFMJ11_0967), VFMJ11_1293, gloA_2 (VFMJ11_A0148).

[Compounds on the reference map, across all species]
Pyruvate; Acetyl-CoA; Acetate; Oxaloacetate; Succinate; Formate; Thiamin diphosphate; Phosphoenolpyruvate; Malonyl-CoA; Acetaldehyde; Fumarate; (S)-Malate; (S)-Lactate; Acetyl phosphate; (R)-Lactate; Acetoacetyl-CoA; (S)-Lactaldehyde; Ethanol; Methylglyoxal; (R)-Lactaldehyde; (R)-2-Hydroxybutane-1,2,4-tricarboxylate; (R)-2-Ethylmalate; alpha-Isopropylmalate; Acetylenedicarboxylate; (R)-S-Lactoylglutathione; 2-Hydroxyethylenedicarboxylate; 2-(alpha-Hydroxyethyl)thiamine diphosphate; Acetyl adenylate; 2-Propylmalate; Enzyme N6-(lipoyl)lysine; Enzyme N6-(dihydrolipoyl)lysine; [Dihydrolipoyllysine-residue acetyltransferase] S-acetyldihydrolipoyllysine

[Modules complete in this genome]
Phosphate acetyltransferase-acetate kinase pathway, acetyl-CoA => acetate (M00579)
CAM (Crassulacean acid metabolism), dark (M00168)
Pyruvate oxidation, pyruvate => acetyl-CoA (M00307)

[Related pathways]
Glycolysis / Gluconeogenesis; Citrate cycle (TCA cycle); Fatty acid biosynthesis; Alanine, aspartate and glutamate metabolism; Glycine, serine and threonine metabolism; Valine, leucine and isoleucine biosynthesis; Lysine biosynthesis; Glyoxylate and dicarboxylate metabolism; Propanoate metabolism; Butanoate metabolism; Nicotinate and nicotinamide metabolism
